DTDP-L-rhamnose biosynthesis in Pseudomonas sihuiensis

Class: Carbohydrate biosynthesis. Proteins placed by automatic annotation (unreviewed entries).

Member: dTDP-4-dehydrorhamnose 3,5-epimerase (EC 5.1.3.13). Genes: SAMN05216363_3589 (A0A1H2MJT3)
  dTDP-4-dehydro-6-deoxy-alpha-D-glucose = dTDP-4-dehydro-beta-L-rhamnose [RHEA:16969]
Member: dTDP-4-dehydrorhamnose reductase (EC 1.1.1.133). Genes: SAMN05216363_3159 (A0A1H2MBY1), SAMN05216363_3590 (A0A1H2MKC3)
  dTDP-beta-L-rhamnose + NADP(+) = dTDP-4-dehydro-beta-L-rhamnose + NADPH + H(+) [RHEA:21796]
